Organism: Hyaloscypha bicolor E. Proteins placed by automatic annotation (unreviewed entries).

Sub-pathway: isopentenyl diphosphate from (R)-mevalonate
Step 1 of 3: mevalonate kinase (EC 2.7.1.36). Genes: K444DRAFT_540955 (A0A2J6SSS1)
  (R)-mevalonate + ATP = (R)-5-phosphomevalonate + ADP + H(+) [RHEA:17065]
Step 2 of 3: phosphomevalonate kinase (EC 2.7.4.2). Genes: K444DRAFT_585954 (A0A2J6TI36)
  (R)-5-phosphomevalonate + ATP = (R)-5-diphosphomevalonate + ADP [RHEA:16341]
Step 3 of 3: diphosphomevalonate decarboxylase (EC 4.1.1.33). Genes: K444DRAFT_653951 (A0A2J6T137)
  (R)-5-diphosphomevalonate + ATP = isopentenyl diphosphate + ADP + CO2 + phosphate [RHEA:23732]

Not placed at a step:
Other members. Genes: K444DRAFT_608340 (A0A2J6TNP2)

Pathway: isopentenyl diphosphate biosynthesis via mevalonate pathway (isoprenoid biosynthesis) in Hyaloscypha bicolor E.
